Target: Scara3
Organism: Mus musculus (translated from human by orthology)
Identifier: Q8C850
Protein name: Scavenger receptor class A member 3

Regulation collected from pathway and interaction resources:
1. Tp53 (Cellular tumor antigen p53) acts on Scara3 [SPIKE; PMID 18431400]